Agfg1
Organism: Rattus norvegicus (translated from human by orthology)
Evidence: text mining, prediction, high-throughput screens or automatic expansion of pathway diagrams; not curated as such by hand
Identifier: Q4KLH5
Protein name: Arf-GAP domain and FG repeat-containing protein 1

Text-mined or predicted regulation:
1. Phosphorylation at Thr177 by Egf [BEL-Large-Corpus; PMID 17081983]
2. Phosphorylation at Ser181 by Egf [BEL-Large-Corpus; PMID 17081983]